External stimuli response > symbiont > arbuscule branching > RAM1-dependent transcription factor (WRI5)
Manihot esculenta, MapMan bin assignment (MapMan store resource 540)

Identifier: 26.10.2.2
Parent bin: External stimuli response > symbiont > arbuscule branching

Genes assigned to this bin (3):
- LOC110610557 (AP2-like ethylene-responsive transcription factor At1g79700)
- LOC110615343 (AP2-like ethylene-responsive transcription factor At1g79700)
- manes.12g108900
